Target: Gas1
Organism: Mus musculus (translated from human by orthology)
Evidence: text mining, prediction, high-throughput screens or automatic expansion of pathway diagrams; not curated as such by hand
Identifier: Q01721
Protein name: Growth arrest-specific protein 1

Text-mined or predicted regulation:
Stat5a (Signal transducer and activator of transcription 5A) induces transcription of Gas1 [ExTRI; PMID 12869589, 16155412]
Myc (Myc proto-oncogene protein) represses transcription of Gas1 [ExTRI, GEREDB; PMID 9371770]
Tp53 (Cellular tumor antigen p53) induces transcription of Gas1 [ExTRI, RegNetwork, TRED, DoRothEA confidence D; PMID 21733196]
Transcription factors without a cited paper, each regulates transcription of Gas1: Cebpa, Ctcf, Ets1, Fos, Foxa1, Foxp1, Gata3, Tfap2c [PAZAR, DoRothEA confidence D]; Mitf [ARACNe-GTEx, PAZAR, DoRothEA confidence D]; Pou4f2, Six2 [ReMap, DoRothEA confidence D]; Stat1 [HOCOMOCO, JASPAR, PAZAR, DoRothEA confidence C]